Fatty acid synthesis in Paenibacillus larvae subsp larvae ATCC 9545
Subsystem of EMBL GEMs Paenibacillus larvae subsp larvae ATCC 9545, a genome-scale metabolic model of Paenibacillus larvae subsp larvae ATCC 9545. It holds 3 reactions and 2 genes.
The model file names no subsystems; reactions are grouped by the subsystem or pathway that their identifiers have in BiGG, VMH, KEGG or MetaCyc, so a group may be only a fragment of its pathway.

1. B-ketoacyl synthetase (octadecanoate), EC 2.3.1.41
   Acetyl-CoA + 23 H+ + 8 Malonyl-CoA + 16 NADPH => 8 CO2 + 9 CoA + 7 H2O + 16 NADP+ + Octadecanoate (n-C18:0)  (cytosol)
   Genes: WP_024094309.1 and WP_036658693.1

2. B-ketoacyl synthetase (n-C18:1)
   Acetyl-CoA + 22 H+ + 8 Malonyl-CoA + 15 NADPH => 8 CO2 + 9 CoA + 7 H2O + 15 NADP+ + Octadecenoate (n-C18:1)  (cytosol)
   Genes: WP_024094309.1 and WP_036658693.1

3. B-ketoacyl synthetase (n-C16:1)
   Acetyl-CoA + 19 H+ + 7 Malonyl-CoA + 13 NADPH => 7 CO2 + 8 CoA + 6 H2O + Hexadecenoate (n-C16:1) + 13 NADP+  (cytosol)
   Genes: WP_024094309.1 and WP_036658693.1